Glycolysis/gluconeogenesis in Blautia producta ERR171261
Subsystem of AGORA2 Blautia producta ERR171261, a genome-scale metabolic model of Blautia producta ERR171261, version 2.01. It holds 32 reactions and 47 genes.

1. 6-phospho-beta-glucosidase (6PHBG), EC 3.2.1.86
   Water + Salicin 6-phosphate -> 2-(Hydroxymethyl)phenol + D-Glucose 6-phosphate  (cytosol)
   Genes: ERR171261.contigs.RAST.CDS.960

2. alpha-D-Glucose 6-phosphate ketol-isomerase (G6PI), EC 5.3.1.9
   D-Glucose 6-phosphate <-> beta-D-glucose 6-phosphate  (cytosol)
   Genes: ERR171261.contigs.RAST.CDS.2248 or ERR171261.contigs.RAST.CDS.1067

3. beta-D-Glucose 6-phosphate ketol-isomerase (G6PI3), EC 5.3.1.9
   beta-D-glucose 6-phosphate <-> D-Fructose 6-phosphate  (cytosol)
   Genes: ERR171261.contigs.RAST.CDS.1067 or ERR171261.contigs.RAST.CDS.2248

4. Phosphofructokinase (PFK), EC 2.7.1.11
   ATP + D-Fructose 6-phosphate -> ADP + D-Fructose 1,6-bisphosphate + proton  (cytosol)
   Genes: ERR171261.contigs.RAST.CDS.1062 or ERR171261.contigs.RAST.CDS.4284 or ERR171261.contigs.RAST.CDS.2088 or ERR171261.contigs.RAST.CDS.5104

5. Fructose-Bisphosphate Aldolase (FBA), EC 4.1.2.13
   D-Fructose 1,6-bisphosphate <-> Dihydroxyacetone phosphate + Glyceraldehyde 3-phosphate  (cytosol)
   Genes: (ERR171261.contigs.RAST.CDS.4295 or ERR171261.contigs.RAST.CDS.4865 or ERR171261.contigs.RAST.CDS.4535 or ERR171261.contigs.RAST.CDS.1859) or ERR171261.contigs.RAST.CDS.2591

6. Triose-Phosphate Isomerase (TPI), EC 5.3.1.1
   Dihydroxyacetone phosphate <-> Glyceraldehyde 3-phosphate  (cytosol)
   Genes: (ERR171261.contigs.RAST.CDS.5018 or ERR171261.contigs.RAST.CDS.3118 or ERR171261.contigs.RAST.CDS.951 or ERR171261.contigs.RAST.CDS.4698 or ERR171261.contigs.RAST.CDS.4858) or (ERR171261.contigs.RAST.CDS.2726 or ERR171261.contigs.RAST.CDS.903)

7. Glyceraldehyde-3-Phosphate Dehydrogenase (GAPD), EC 1.2.1.12, 1.2.1.59
   Glyceraldehyde 3-phosphate + Nicotinamide adenine dinucleotide + hydrogenphosphate <-> 3-Phospho-D-glyceroyl phosphate + proton + Nicotinamide adenine dinucleotide - reduced  (cytosol)
   Genes: ERR171261.contigs.RAST.CDS.2724

8. Acylphosphatase (ACYP), EC 3.6.1.7
   3-Phospho-D-glyceroyl phosphate + Water -> 3-Phospho-D-glycerate + proton + hydrogenphosphate  (cytosol)
   Genes: ERR171261.contigs.RAST.CDS.4869

9. Phosphoglycerate Kinase (PGK), EC 2.7.2.3
   3-Phospho-D-glycerate + ATP <-> 3-Phospho-D-glyceroyl phosphate + ADP  (cytosol)
   Genes: ERR171261.contigs.RAST.CDS.2725

10. Phosphoglycerate Mutase (PGM), EC 5.4.2.1, 5.4.2.11, 5.4.2.12
   D-Glycerate 2-phosphate <-> 3-Phospho-D-glycerate  (cytosol)
   Genes: ERR171261.contigs.RAST.CDS.2732

11. Fructose-Bisphosphatase (FBP), EC 3.1.3.11
   D-Fructose 1,6-bisphosphate + Water -> D-Fructose 6-phosphate + hydrogenphosphate  (cytosol)
   Genes: ERR171261.contigs.RAST.CDS.4417

12. Glucose-6-Phosphate Isomerase (PGI), EC 5.3.1.9
   D-Glucose 6-phosphate <-> D-Fructose 6-phosphate  (cytosol)
   Genes: ERR171261.contigs.RAST.CDS.2248 or ERR171261.contigs.RAST.CDS.1067

13. phosphoglucomutase (PGMT2), EC 5.4.2.2
   beta D-Glucose 1-phosphate <-> beta-D-glucose 6-phosphate  (cytosol)
   Genes: ERR171261.contigs.RAST.CDS.4770 or ERR171261.contigs.RAST.CDS.3019

14. Phosphoglucomutase (PGMT), EC 5.4.2.2, 5.4.2.5, 5.4.2.8
   D-Glucose 1-phosphate <-> D-Glucose 6-phosphate  (cytosol)
   Genes: ERR171261.contigs.RAST.CDS.2578

15. Salicin 6 phosphate glucohydrolase (6PHBG2), EC 3.2.1.86
   Water + Salicin 6-phosphate -> 2-(Hydroxymethyl)phenol + beta-D-glucose 6-phosphate  (cytosol)
   Genes: ERR171261.contigs.RAST.CDS.960

16. Arbutin 6-phosphate glucohydrolase (AB6PGH), EC 3.2.1.86
   Arbutin 6-phosphate + Water -> D-Glucose 6-phosphate + Hydroquinone  (cytosol)
   Genes: ERR171261.contigs.RAST.CDS.960

17. Arbutin 6-phosphate glucohydrolase (AB6PGH2), EC 3.2.1.86
   Arbutin 6-phosphate + Water -> beta-D-glucose 6-phosphate + Hydroquinone  (cytosol)
   Genes: ERR171261.contigs.RAST.CDS.960

18. alcohol dehydrogenase (ethanol) (ALCD2x), EC 1.1.1.1, 1.1.1.71
   Ethanol + Nicotinamide adenine dinucleotide <-> Acetaldehyde + proton + Nicotinamide adenine dinucleotide - reduced  (cytosol)
   Genes: ERR171261.contigs.RAST.CDS.2391 or ERR171261.contigs.RAST.CDS.3968 or ERR171261.contigs.RAST.CDS.3334 or ERR171261.contigs.RAST.CDS.5928 or ERR171261.contigs.RAST.CDS.3523

19. Aldehyde Dehydrogenase (Acetaldehyde, NAD) (ALDD2x), EC 1.2.1.3, 1.2.1.5
   Acetaldehyde + Water + Nicotinamide adenine dinucleotide -> Acetate + 2 proton + Nicotinamide adenine dinucleotide - reduced  (cytosol)
   Genes: ERR171261.contigs.RAST.CDS.4329

20. 6-phospho-beta-glucosidase (BGLA1), EC 3.2.1.86
   6-Phospho-beta-D-glucosyl-(1,4)-D-glucose + Water -> D-Glucose 6-phosphate + D-glucose  (cytosol)
   Genes: ERR171261.contigs.RAST.CDS.960

21. aldose 1-epimerase (glucose), reversible (GALM1r), EC 5.1.3.3
   beta D-glucose <-> D-glucose  (cytosol)
   Genes: ERR171261.contigs.RAST.CDS.5267

22. Hexokinase (D-Glucose:ATP) (HEX1), EC 2.7.1.1, 2.7.1.2
   ATP + D-glucose -> ADP + D-Glucose 6-phosphate + proton  (cytosol)
   Genes: ERR171261.contigs.RAST.CDS.1234 or ERR171261.contigs.RAST.CDS.5135

23. Enolase (ENO), EC 4.2.1.11
   D-Glycerate 2-phosphate <-> Water + Phosphoenolpyruvate  (cytosol)
   Genes: ERR171261.contigs.RAST.CDS.182 or ERR171261.contigs.RAST.CDS.2740

24. Pyruvate Kinase (PYK), EC 2.7.1.40
   ADP + proton + Phosphoenolpyruvate -> ATP + Pyruvate  (cytosol)
   Genes: ERR171261.contigs.RAST.CDS.4661

25. L-Lactate Dehydrogenase (LDH_L), EC 1.1.1.27
   L-lactate + Nicotinamide adenine dinucleotide <-> proton + Nicotinamide adenine dinucleotide - reduced + Pyruvate  (cytosol)
   Genes: ERR171261.contigs.RAST.CDS.3805 or ERR171261.contigs.RAST.CDS.1765 or ERR171261.contigs.RAST.CDS.179

26. Pyruvate,phosphate dikinase. (PPDK), EC 2.7.9.1
   ATP + hydrogenphosphate + Pyruvate -> AMP + proton + Phosphoenolpyruvate + Diphosphate  (cytosol)
   Genes: ERR171261.contigs.RAST.CDS.5094

27. fructose-1-phosphate kinase (FRUK), EC 2.7.1.56
   ATP + D-Fructose 1-phosphate -> ADP + D-Fructose 1,6-bisphosphate + proton  (cytosol)
   Genes: unknown gene and ERR171261.contigs.RAST.CDS.1313

28. glucose-1-phosphate adenylyltransferase (GLGC), EC 2.7.7.27
   ATP + D-Glucose 1-phosphate + proton -> ADP alpha-D-glucoside(2-) + Diphosphate  (cytosol)
   Genes: (ERR171261.contigs.RAST.CDS.1998 or ERR171261.contigs.RAST.CDS.1999) and unknown gene

29. ATPD-glucose 6-phosphotransferase (HEXb), EC 2.7.1.1
   ATP + beta D-glucose -> ADP + beta-D-glucose 6-phosphate + proton  (cytosol)
   Genes: ERR171261.contigs.RAST.CDS.1234 or ERR171261.contigs.RAST.CDS.5135

30. pyruvate dehydrogenase (dihydrolipoamide dehydrogenase) (PDHc), EC 1.8.1.4
   dihydrolipoamide + Nicotinamide adenine dinucleotide -> proton + lipoamide + Nicotinamide adenine dinucleotide - reduced  (cytosol)
   Genes: ERR171261.contigs.RAST.CDS.4021

31. Phosphofructokinase (PFK_2), EC 2.7.1.11
   ATP + D-Tagatose 6-phosphate -> ADP + proton + D-Tagatose 1,6-biphosphate  (cytosol)
   Genes: (ERR171261.contigs.RAST.CDS.1313 and unknown gene) or (ERR171261.contigs.RAST.CDS.2088 or ERR171261.contigs.RAST.CDS.5104 or ERR171261.contigs.RAST.CDS.1062 or ERR171261.contigs.RAST.CDS.4284)

32. D-Glyceraldehyde:NAD+ Oxidoreductase Ec:1.2.1.3 (r0392)
   D-Glyceraldehyde + Water + Nicotinamide adenine dinucleotide <-> D-glycerate + 2 proton + Nicotinamide adenine dinucleotide - reduced  (cytosol)
   Genes: ERR171261.contigs.RAST.CDS.4329